# Protein homeostasis > ubiquitin-proteasome system > ubiquitin-fold protein conjugation > ubiquitin conjugation (ubiquitylation) > ubiquitin-ligase E3 activities > U-Box E3 ligase activities

Organism: Davidia involucrata
Source: MapMan bin assignment (PLAZA 5.0)

Protein homeostasis > ubiquitin-proteasome system > ubiquitin-fold protein conjugation > ubiquitin conjugation (ubiquitylation) > ubiquitin-ligase E3 activities > U-Box E3 ligase activities > group-II ligase (39):
- Dinv24588
- Dinv22996
- Dinv31227
- Dinv01582
- Dinv28827
- Dinv12997
- Dinv28653
- Dinv32042
- Dinv14815
- Dinv32330
- Dinv12742
- Dinv10976
- Dinv34235
- Dinv26889
- Dinv33526
- Dinv04102
- Dinv20696
- Dinv34000
- Dinv29245
- Dinv35022
- Dinv44606
- Dinv09250
- Dinv15569
- Dinv37184
- Dinv31481
- Dinv32617
- Dinv22398
- Dinv31965
- Dinv11383
- Dinv01120
- Dinv30055
- Dinv34634
- Dinv36095
- Dinv35360
- Dinv05164
- Dinv13516
- Dinv25323
- Dinv26268
- Dinv31966

Protein homeostasis > ubiquitin-proteasome system > ubiquitin-fold protein conjugation > ubiquitin conjugation (ubiquitylation) > ubiquitin-ligase E3 activities > U-Box E3 ligase activities > group-III ligase (23):
Dinv12342 Dinv11330 Dinv25838 Dinv33536 Dinv31763 Dinv15729 Dinv18845 Dinv28176 Dinv33538 Dinv43996 Dinv44940 Dinv33534 Dinv43559 Dinv18842 Dinv18843 Dinv12343 Dinv39210 Dinv11760 Dinv31764 Dinv41104 Dinv14384 Dinv26949 Dinv24314

Protein homeostasis > ubiquitin-proteasome system > ubiquitin-fold protein conjugation > ubiquitin conjugation (ubiquitylation) > ubiquitin-ligase E3 activities > U-Box E3 ligase activities > bifunctional co-chaperone and E3 ubiquitin ligase (CHIP) (2):
Dinv22997, Dinv28826

Identifier: 19.2.2.1.4.2
Parent bin: Protein homeostasis > ubiquitin-proteasome system > ubiquitin-fold protein conjugation > ubiquitin conjugation (ubiquitylation) > ubiquitin-ligase E3 activities
Child terms with annotated genes: Protein homeostasis > ubiquitin-proteasome system > ubiquitin-fold protein conjugation > ubiquitin conjugation (ubiquitylation) > ubiquitin-ligase E3 activities > U-Box E3 ligase activities > group-II ligase (39); Protein homeostasis > ubiquitin-proteasome system > ubiquitin-fold protein conjugation > ubiquitin conjugation (ubiquitylation) > ubiquitin-ligase E3 activities > U-Box E3 ligase activities > group-III ligase (23); Protein homeostasis > ubiquitin-proteasome system > ubiquitin-fold protein conjugation > ubiquitin conjugation (ubiquitylation) > ubiquitin-ligase E3 activities > U-Box E3 ligase activities > bifunctional co-chaperone and E3 ubiquitin ligase (CHIP) (2)
